Murein Biosynthesis in Dyella japonica UNC79MFTsu3 2
Subsystem of EMBL GEMs Dyella japonica UNC79MFTsu3 2, a genome-scale metabolic model of Dyella japonica UNC79MFTsu3 2. It holds 11 reactions and 9 genes.
The model file names no subsystems; reactions are grouped by the subsystem or pathway that their identifiers have in BiGG, VMH, KEGG or MetaCyc, so a group may be only a fragment of its pathway.

reaction | equation | compartment | EC | gene rule | PMID
Murein D,D-carboxypeptidase (murein5p3p) (periplasm) | H2O + Two linked disacharide pentapeptide and tripeptide murein units (uncrosslinked, middle of chain) => D-Alanine + Two linked disacharide tetrapeptide and tripeptide murein units (uncrosslinked, middle of chain) | periplasm | 3.4.16.4 | WP_026633413.1 or WP_051548925.1 | -
Murein polymerizing transglycosylase | 2 Undecaprenyl-diphospho-N-acetylmuramoyl-(N-acetylglucosamine)-L-ala-D-glu-meso-2,6-diaminopimeloyl-D-ala-D-ala [cytosol] => 2 H+ [cytosol] + 2 Undecaprenyl diphosphate [cytosol] + Two linked disacharide pentapeptide murein units (uncrosslinked, middle of chain) [periplasm] | several | - | WP_026633805.1 or WP_026634338.1 or WP_026635583.1 or WP_026636831.1 or (WP_026633805.1 and WP_026636291.1) or (WP_026634338.1 and WP_026636291.1) or (WP_026636291.1 and WP_026636831.1) | -
Murein crosslinking transpeptidase 1A:(A2pm->D-ala) (periplasm) | Two linked disacharide pentapeptide murein units (uncrosslinked, middle of chain) => D-Alanine + Two disacharide linked murein units, pentapeptide crosslinked tetrapeptide (A2pm->D-ala) (middle of chain) | periplasm | - | WP_026633409.1 or WP_026633727.1 or WP_026633805.1 or WP_026635583.1 or WP_026636831.1 | -
Murein D,D-carboxypeptidase (murein5px4p) (periplasm) | H2O + Two disacharide linked murein units, pentapeptide crosslinked tetrapeptide (A2pm->D-ala) (middle of chain) => D-Alanine + Two disacharide linked murein units, tetrapeptide corsslinked tetrapeptide (A2pm->D-ala) (middle of chain) | periplasm | 3.4.16.4 | WP_026633413.1 or WP_051548925.1 | -
Murein crosslinking transpeptidase 1B:(A2pm->A2pm) (periplasm) | Two linked disacharide pentapeptide murein units (uncrosslinked, middle of chain) => D-Alanyl-D-alanine + Two disacharide linked murein units, pentapeptide corsslinked tripeptide (A2pm->A2pm) (middle of chain) | periplasm | - | WP_026633805.1 or WP_026635583.1 or WP_026636831.1 | -
Murein L,D-carboxypeptidase (murein5px3p) (periplasm) | H2O + Two disacharide linked murein units, pentapeptide corsslinked tripeptide (A2pm->A2pm) (middle of chain) => D-Alanyl-D-alanine + Two disacharide linked murein units, tripeptide crosslinked tripeptide (A2pm->A2pm) (middle of chain) | periplasm | 3.4.17.13 | - | -
Murein D,D-carboxypeptidase (murein5p5p) (periplasm) | H2O + Two linked disacharide pentapeptide murein units (uncrosslinked, middle of chain) => D-Alanine + Two linked disacharide pentapeptide and tetrapeptide murein units (uncrosslinked, middle of chain) | periplasm | 3.4.16.4 | WP_026633413.1 or WP_051548925.1 | -
Murein D,D-carboxypeptidase (murein5p4p) (periplasm) | H2O + Two linked disacharide pentapeptide and tetrapeptide murein units (uncrosslinked, middle of chain) => D-Alanine + Two linked disacharide tetrapeptide murein units (uncrosslinked, middle of chain) | periplasm | 3.4.16.4 | WP_026633413.1 or WP_051548925.1 | -
Murein polymerizing transglycosylase 2 (three linked units) | Undecaprenyl-diphospho-N-acetylmuramoyl-(N-acetylglucosamine)-L-ala-D-glu-meso-2,6-diaminopimeloyl-D-ala-D-ala [cytosol] + Two linked disacharide pentapeptide murein units (uncrosslinked, middle of chain) [periplasm] => H+ [cytosol] + Undecaprenyl diphosphate [cytosol] + Three linked disacharide pentapeptide murein units (uncrosslinked, middle of chain) [periplasm] | several | - | WP_026633805.1 or WP_026634338.1 or WP_026635583.1 or WP_026636831.1 or (WP_026633805.1 and WP_026636291.1) or (WP_026634338.1 and WP_026636291.1) or (WP_026636291.1 and WP_026636831.1) | -
Murein crosslinking transpeptidase 1A:(A2pm->D-ala) (periplasm) | Three linked disacharide pentapeptide murein units (uncrosslinked, middle of chain) => 2 D-Alanine + Three disacharide linked murein units (pentapeptide crosslinked tetrapeptide (A2pm->D-ala) tetrapeptide corsslinked tetrapeptide (A2pm->D-ala)) (middle of chain) | periplasm | - | WP_026633409.1 or WP_026633727.1 or WP_026633805.1 or WP_026635583.1 or WP_026636831.1 | -
Murein D,D-carboxypeptidase (murein5px4px4p) (periplasm) | H2O + Three disacharide linked murein units (pentapeptide crosslinked tetrapeptide (A2pm->D-ala) tetrapeptide corsslinked tetrapeptide (A2pm->D-ala)) (middle of chain) => D-Alanine + Three disacharide linked murein units (tetrapeptide crosslinked tetrapeptide (A2pm->D-ala) & tetrapeptide corsslinked tetrapeptide (A2pm->D-ala)) (middle of chain) | periplasm | 3.4.16.4 | WP_026633413.1 or WP_051548925.1 | -

Genes: WP_026633409.1, WP_026633727.1, WP_026633805.1, WP_026635583.1, WP_026636831.1, WP_026633413.1, WP_051548925.1, WP_026634338.1, WP_026636291.1